A KEGG organism pathway
Organism: Acidianus manzaensis (Prokaryotes > Archaea > Thermoproteota > Acidianus)
The steps and any description are KEGG's general ones. This genome's genes are matched to them by orthology.

Reactions:
- trans-3-Chloro-2-propene-1-ol => trans-3-Chloroallyl aldehyde. trans-3-Chloro-2-propene-1-ol + NAD+ <=> trans-3-Chloroallyl aldehyde + NADH + H+ (R05233, EC 1.1.1.1). Catalysed by alcohol dehydrogenase, propanol-preferring: B6F84_00515, B6F84_00780.
- cis-3-Chloro-2-propene-1-ol => cis-3-Chloroallyl aldehyde. cis-3-Chloro-2-propene-1-ol + NAD+ <=> cis-3-Chloroallyl aldehyde + NADH + H+ (R05234, EC 1.1.1.1). Catalysed by alcohol dehydrogenase, propanol-preferring: B6F84_00515, B6F84_00780.

Name of this pathway: Chloroalkane and chloroalkene degradation - Acidianus manzaensis
KEGG pathway aman00625
Class: Metabolism > Xenobiotics biodegradation and metabolism
